Organism: Mycolicibacterium llatzerense. Proteins placed by automatic annotation (unreviewed entries).

Sub-pathway: pyridoxal 5'-phosphate from pyridoxine 5'-phosphate
Step 1 of 1: pyridoxal 5'-phosphate synthase (EC 1.4.3.5). Genes: pdxH (TL10_00110, A0A0D1LDU6)
  pyridoxine 5'-phosphate + O2 = pyridoxal 5'-phosphate + H2O2 [RHEA:15149]
  pyridoxamine 5'-phosphate + O2 + H2O = pyridoxal 5'-phosphate + H2O2 + NH4(+) [RHEA:15817]

Pathway: pyridoxal 5'-phosphate salvage (cofactor metabolism) in Mycolicibacterium llatzerense.
